A KEGG organism pathway
Organism: Serratia rubidaea (Prokaryotes > Bacteria > Enterobacteria > Serratia)
Derived from the reference map by orthology, which does not show that the pathway is active here.

Reaction sequence 1:
1. Putrescine => gamma-L-Glutamylputrescine. ATP + L-Glutamate + Putrescine <=> ADP + Orthophosphate + gamma-L-Glutamylputrescine (R07414, EC 6.3.1.11). Catalysed by gamma-glutamylputrescine synthase: AXX16_3237, AXX16_4570.
2. gamma-L-Glutamylputrescine => gamma-Glutamyl-gamma-aminobutyraldehyde. gamma-L-Glutamylputrescine + H2O + Oxygen <=> gamma-Glutamyl-gamma-aminobutyraldehyde + Ammonia + Hydrogen peroxide (R07415, EC 1.4.3.-). Catalysed by gamma-glutamylputrescine oxidase: AXX16_3241, AXX16_4554.
3. gamma-Glutamyl-gamma-aminobutyraldehyde => 4-(L-gamma-Glutamylamino)butanoate. gamma-Glutamyl-gamma-aminobutyraldehyde + NAD+ + H2O <=> 4-(L-gamma-Glutamylamino)butanoate + NADH + H+ (R07417, EC 1.2.1.99). Catalysed by 4-(gamma-glutamylamino)butanal dehydrogenase: AXX16_3240. Alternatively: gamma-Glutamyl-gamma-aminobutyraldehyde + NADP+ + H2O <=> 4-(L-gamma-Glutamylamino)butanoate + NADPH + H+ (R07418, EC 1.2.1.99). Catalysed by 4-(gamma-glutamylamino)butanal dehydrogenase: AXX16_3240.
4. 4-(L-gamma-Glutamylamino)butanoate => 4-Aminobutanoate. 4-(L-gamma-Glutamylamino)butanoate + H2O <=> 4-Aminobutanoate + L-Glutamate (R07419, EC 3.5.1.94). Catalysed by gamma-glutamyl-gamma-aminobutyrate hydrolase: AXX16_3238.

Reaction sequence 2:
1. L-Arginine => N2-Succinyl-L-arginine. Succinyl-CoA + L-Arginine <=> CoA + N2-Succinyl-L-arginine (R00832, EC 2.3.1.109). Catalysed by arginine N-succinyltransferase: AXX16_2390, AXX16_4067.
2. N2-Succinyl-L-arginine => N2-Succinyl-L-ornithine. N2-Succinyl-L-arginine + 2 H2O <=> N2-Succinyl-L-ornithine + CO2 + 2 Ammonia (R04189, EC 3.5.3.23). Catalysed by succinylarginine dihydrolase: AXX16_2392, AXX16_4066.
3. N2-Succinyl-L-ornithine => N-Succinyl-L-glutamate 5-semialdehyde. N2-Succinyl-L-ornithine + 2-Oxoglutarate <=> N-Succinyl-L-glutamate 5-semialdehyde + L-Glutamate (R04217, EC 2.6.1.81). Catalysed by succinylornithine aminotransferase: AXX16_2389.
4. N-Succinyl-L-glutamate 5-semialdehyde => N-Succinyl-L-glutamate. N-Succinyl-L-glutamate 5-semialdehyde + NAD+ + H2O <=> N-Succinyl-L-glutamate + NADH + H+ (R05049, EC 1.2.1.71). Catalysed by succinylglutamic semialdehyde dehydrogenase: AXX16_2391.
5. N-Succinyl-L-glutamate => L-Glutamate. N-Succinyl-L-glutamate + H2O <=> L-Glutamate + Succinate (R00411, EC 3.5.1.96). Catalysed by succinylglutamate desuccinylase: AXX16_2393.

Reaction sequence 3:
1. L-Arginine => Agmatine. L-Arginine <=> Agmatine + CO2 (R00566, EC 4.1.1.19). Catalysed by arginine decarboxylase: AXX16_1242; arginine decarboxylase: AXX16_1391.
2. Agmatine => Putrescine. Agmatine + H2O <=> Putrescine + Urea (R01157, EC 3.5.3.11). Catalysed by agmatinase: AXX16_1392.
3. New starting compound: S-Adenosyl-L-methionine => S-Adenosylmethioninamine. S-Adenosyl-L-methionine + H+ <=> S-Adenosylmethioninamine + CO2 (R00178, EC 4.1.1.50). Catalysed by S-adenosylmethionine decarboxylase: AXX16_1358.
4. S-Adenosylmethioninamine + Putrescine => Spermidine. S-Adenosylmethioninamine + Putrescine <=> 5'-Methylthioadenosine + Spermidine (R01920, EC 2.5.1.16). Catalysed by spermidine synthase: AXX16_1359.

Reaction sequence 4:
1. L-Glutamate => L-Glutamyl 5-phosphate. ATP + L-Glutamate <=> ADP + L-Glutamyl 5-phosphate (R00239, EC 2.7.2.11). Catalysed by glutamate 5-kinase: AXX16_4186.
2. L-Glutamyl 5-phosphate => L-Glutamate 5-semialdehyde. L-Glutamate 5-semialdehyde + Orthophosphate + NADP+ <=> L-Glutamyl 5-phosphate + NADPH + H+ (R03313, EC 1.2.1.41). Catalysed by glutamate-5-semialdehyde dehydrogenase: AXX16_4185.
3. L-Glutamate 5-semialdehyde <=> (S)-1-Pyrroline-5-carboxylate. L-Glutamate 5-semialdehyde <=> (S)-1-Pyrroline-5-carboxylate + H2O (R03314). Non-enzymatic.
4. (S)-1-Pyrroline-5-carboxylate <=> L-Proline. L-Proline + NADP+ <=> (S)-1-Pyrroline-5-carboxylate + NADPH + H+ (R01251, EC 1.5.1.2). Catalysed by pyrroline-5-carboxylate reductase: AXX16_1317.

Reaction sequence 5:
1. L-Proline => (S)-1-Pyrroline-5-carboxylate. L-Proline + Quinone <=> (S)-1-Pyrroline-5-carboxylate + Hydroquinone (R01253, EC 1.5.5.2). Catalysed by RHH-type transcriptional regulator, proline utilization regulon repressor / proline dehydrogenase / delta 1-pyrroline-5-carboxylate dehydrogenase: AXX16_2353.
2. (S)-1-Pyrroline-5-carboxylate <=> L-Glutamate 5-semialdehyde. L-Glutamate 5-semialdehyde <=> (S)-1-Pyrroline-5-carboxylate + H2O (R03314). Non-enzymatic.
3. L-Glutamate 5-semialdehyde => L-Glutamate. L-Glutamate 5-semialdehyde + NADP+ + H2O <=> L-Glutamate + NADPH + H+ (R13148, EC 1.2.1.88). Catalysed by RHH-type transcriptional regulator, proline utilization regulon repressor / proline dehydrogenase / delta 1-pyrroline-5-carboxylate dehydrogenase: AXX16_2353.

Further reactions:
  (S)-1-Pyrroline-5-carboxylate <=> L-Proline. L-Proline + NAD+ <=> (S)-1-Pyrroline-5-carboxylate + NADH + H+ (R01248, EC 1.5.1.2). Catalysed by pyrroline-5-carboxylate reductase: AXX16_1317.
  L-Ornithine => Putrescine. L-Ornithine <=> Putrescine + CO2 (R00670, EC 4.1.1.17). Catalysed by ornithine decarboxylase: AXX16_1288.
  4-Guanidinobutanoate <=> 4-Aminobutanoate. 4-Guanidinobutanoate + H2O <=> 4-Aminobutanoate + Urea (R01990, EC 3.5.3.7). Catalysed by guanidinobutyrase: AXX16_3571.
  Putrescine => N-Acetylputrescine. Acetyl-CoA + Putrescine <=> CoA + N-Acetylputrescine (R01154, EC 2.3.1.57). Catalysed by diamine N-acetyltransferase: AXX16_1772.
  Creatinine => N-Methylhydantoin. Creatinine + H2O <=> N-Methylhydantoin + Ammonia (R02922, EC 3.5.4.21). Catalysed by cytosine/creatinine deaminase: AXX16_0819.
  L-Glutamate 5-semialdehyde => L-Glutamate. L-Glutamate 5-semialdehyde + NAD+ + H2O <=> L-Glutamate + NADH + H+ (R00245, EC 1.2.1.88). Catalysed by RHH-type transcriptional regulator, proline utilization regulon repressor / proline dehydrogenase / delta 1-pyrroline-5-carboxylate dehydrogenase: AXX16_2353.
  (S)-1-Pyrroline-5-carboxylate => L-Glutamate. (S)-1-Pyrroline-5-carboxylate + NAD+ + 2 H2O <=> L-Glutamate + NADH + H+ (R00707, EC 1.2.1.88). Catalysed by RHH-type transcriptional regulator, proline utilization regulon repressor / proline dehydrogenase / delta 1-pyrroline-5-carboxylate dehydrogenase: AXX16_2353.
  L-1-Pyrroline-3-hydroxy-5-carboxylate => Hydroxyproline. Hydroxyproline + NAD+ <=> L-1-Pyrroline-3-hydroxy-5-carboxylate + NADH + H+ (R03291, EC 1.5.1.2). Catalysed by pyrroline-5-carboxylate reductase: AXX16_1317.
  L-1-Pyrroline-3-hydroxy-5-carboxylate => Hydroxyproline. Hydroxyproline + NADP+ <=> L-1-Pyrroline-3-hydroxy-5-carboxylate + NADPH + H+ (R03293, EC 1.5.1.2). Catalysed by pyrroline-5-carboxylate reductase: AXX16_1317.
  L-4-Hydroxyglutamate semialdehyde => L-erythro-4-Hydroxyglutamate. L-erythro-4-Hydroxyglutamate + NADH + H+ <=> L-4-Hydroxyglutamate semialdehyde + NAD+ + H2O (R05051, EC 1.2.1.88). Catalysed by RHH-type transcriptional regulator, proline utilization regulon repressor / proline dehydrogenase / delta 1-pyrroline-5-carboxylate dehydrogenase: AXX16_2353.
  L-erythro-4-Hydroxyglutamate => (4R)-4-Hydroxy-2-oxoglutarate. L-erythro-4-Hydroxyglutamate + 2-Oxoglutarate <=> (4R)-4-Hydroxy-2-oxoglutarate + L-Glutamate (R05052, EC 2.6.1.1). Catalysed by aspartate aminotransferase: AXX16_1195; aspartate aminotransferase: AXX16_3462.
  L-1-Pyrroline-3-hydroxy-5-carboxylate => L-erythro-4-Hydroxyglutamate. L-1-Pyrroline-3-hydroxy-5-carboxylate + NAD+ + 2 H2O <=> L-erythro-4-Hydroxyglutamate + NADH + H+ (R04444, EC 1.2.1.88). Catalysed by RHH-type transcriptional regulator, proline utilization regulon repressor / proline dehydrogenase / delta 1-pyrroline-5-carboxylate dehydrogenase: AXX16_2353.
  L-1-Pyrroline-3-hydroxy-5-carboxylate => L-erythro-4-Hydroxyglutamate. L-1-Pyrroline-3-hydroxy-5-carboxylate + NADP+ + 2 H2O <=> L-erythro-4-Hydroxyglutamate + NADPH + H+ (R04445, EC 1.2.1.88). Catalysed by RHH-type transcriptional regulator, proline utilization regulon repressor / proline dehydrogenase / delta 1-pyrroline-5-carboxylate dehydrogenase: AXX16_2353.
  Peptide => L-Proline. Peptide + H2O <=> L-Proline + Peptide (R00135, EC 3.4.11.5). Catalysed by proline iminopeptidase: AXX16_2436.

Compounds on the reference map, across all species:
Peptide; S-Adenosyl-L-methionine; Pyruvate; L-Glutamate; Glyoxylate; L-Arginine; L-Ornithine; Urea; Putrescine; L-Proline; Agmatine; Sarcosine; p-Coumaroyl-CoA; Creatine; Spermidine; 4-Aminobutanoate; Feruloyl-CoA; 5-Aminopentanoate; N-Carbamoylputrescine; L-Aspartate 4-semialdehyde; Nitric oxide; 4-Aminobutyraldehyde; Guanidinoacetate; Spermine; D-Proline; Creatinine; Homocarnosine; 1,3-Diaminopropane; 4-Guanidinobutanoate; N-Carbamoylsarcosine; 5-Amino-2-oxopentanoic acid; S-Adenosylmethioninamine; Hydroxyproline; L-Glutamate 5-semialdehyde; N-Acetyl-L-glutamate 5-semialdehyde; Nopaline; Phosphocreatine; N-Methylhydantoin; 4-Guanidinobutanal; N-Acetylputrescine; 4-Acetamidobutanoate; 4-Guanidinobutanamide; Phosphoguanidinoacetate; L-Glutamyl 5-phosphate; N2-Succinyl-L-arginine; Norspermidine; N2-Succinyl-L-ornithine; 1-Pyrroline-2-carboxylate; 5-Guanidino-2-oxopentanoate; (S)-1-Pyrroline-5-carboxylate; Octopine; L-1-Pyrroline-3-hydroxy-5-carboxylate; trans-3-Hydroxy-L-proline; N-Succinyl-L-glutamate; N-Succinyl-L-glutamate 5-semialdehyde; N(omega)-Hydroxyarginine; N4-Acetylaminobutanal; L-4-Hydroxyglutamate semialdehyde; L-Arginine phosphate; (4R)-4-Hydroxy-2-oxoglutarate; L-erythro-4-Hydroxyglutamate; Feruloylputrescine; gamma-L-Glutamylputrescine; gamma-Glutamyl-gamma-aminobutyraldehyde; 4-(L-gamma-Glutamylamino)butanoate; Carboxyspermidine; Carboxynorspermidine; p-Coumaroylputrescine; cis-3-Hydroxy-L-proline

This pathway is Arginine and proline metabolism - Serratia rubidaea.
KEGG pathway srz00330
Class: Metabolism > Amino acid metabolism

Modules complete in this genome:
  Polyamine biosynthesis, arginine => agmatine => putrescine => spermidine (M00133)
  GABA biosynthesis, prokaryotes, putrescine => GABA (M00136)
  Proline biosynthesis, glutamate => proline (M00015)
  Arginine succinyltransferase pathway, arginine => glutamate (M00879)
  Proline degradation, proline => glutamate (M00970)

Related pathways:
  Citrate cycle (TCA cycle); Arginine biosynthesis; Alanine, aspartate and glutamate metabolism; Glycine, serine and threonine metabolism; Cysteine and methionine metabolism; Lysine degradation; beta-Alanine metabolism; D-Amino acid metabolism; Glutathione metabolism; Glyoxylate and dicarboxylate metabolism; Butanoate metabolism; Pantothenate and CoA biosynthesis
